One subsystem of Gut microbiome atlas model msp_0240, a genome-scale metabolic model of unclassified Oscillospiraceae (metagenomic species pangenome msp_0240): 12 reactions.
The model file names no subsystems; reactions are grouped by the subsystem or pathway that their identifiers have in BiGG, VMH, KEGG or MetaCyc, so a group may be only a fragment of its pathway.

- L-Serine + indol => H2O + L-Tryptophan in the cytosol. L-Serine hydro-lyase (adding indoleglycerol-phosphate) (EC 4.2.1.20), no gene assigned.
- H2O + Phosphoenolpyruvate + D-Erythrose4-phosphate => Phosphate + H+ + DAHP in the cytosol. Phosphoenolpyruvate:D-erythrose-4-phosphate (EC 2.5.1.54, 4.1.2.15), no gene assigned.
- DAHP => Phosphate + H+ + 5-Dehydroquinate in the cytosol. 2-Dehydro-3-deoxy-D-arabino-heptonate 7-phosphate phosphate-lyase (EC 4.2.3.4, 4.6.1.3), no gene assigned.
- 5-Dehydroquinate => H2O + 3-Dehydroshikimate in the cytosol. 3-Dehydroquinate hydro-lyase (EC 4.2.1.10), no gene assigned.
- NADP + Shikimate <=> NADPH + H+ + 3-Dehydroshikimate in the cytosol. Shikimate:NADP+ 5-oxidoreductase (EC 1.1.1.25, 1.1.1.282), no gene assigned.
- Glyceraldehyde3-phosphate + indol => Indoleglycerol phosphate in the cytosol. (1S,2R)-1-C-(indol-3-yl)glycerol 3-phosphate (EC 4.1.2.8, 4.2.1.20), no gene assigned.
- ATP + Shikimate => ADP + 3-phosphoshikimate in the cytosol. ATP:shikimate 3-phosphotransferase (EC 2.7.1.71), no gene assigned.
- Phosphoenolpyruvate + 3-phosphoshikimate <=> Phosphate + H+ + 5-O--1-Carboxyvinyl-3-phosphoshikimate in the cytosol. Phosphoenolpyruvate:3-phosphoshikimate (EC 2.5.1.19), no gene assigned.
- 5-O--1-Carboxyvinyl-3-phosphoshikimate => Phosphate + H+ + Chorismate in the cytosol. 5-O-(1-Carboxyvinyl)-3-phosphoshikimate phosphate-lyase (EC 4.2.3.5), no gene assigned.
- NH3 + Chorismate => H2O + Pyruvate + H+ + Anthranilate in the cytosol. Chorismate pyruvate-lyase (amino-accepting) (EC 4.1.3.27), no gene assigned.
- L-Glutamine + Chorismate => Pyruvate + L-Glutamate + H+ + Anthranilate in the cytosol. Chorismate pyruvate-lyase (amino-accepting) (EC 4.1.3.27), no gene assigned.
- Chorismate => Prephenate in the cytosol. Chorismate pyruvatemutase (EC 5.4.99.5), no gene assigned.

Subsystem: Phenylalanine, tyrosine and tryptophan biosynthesis